A KEGG organism pathway
Organism: Mycoplasmopsis glycophila (Prokaryotes > Bacteria > Mycoplasmatota > Mycoplasmopsis)
Projected from a reference pathway through KEGG orthologs, so not all of it need apply to this organism.

Reactions:
* 10-Formyltetrahydrofolate => 5,10-Methenyltetrahydrofolate. 5,10-Methenyltetrahydrofolate + H2O <=> 10-Formyltetrahydrofolate + H+ (R01655, EC 3.5.4.9). Catalysed by methylenetetrahydrofolate dehydrogenase (NADP+) / methenyltetrahydrofolate cyclohydrolase: folD (NCTC10194_00134).
* 5,10-Methenyltetrahydrofolate => 5,10-Methylenetetrahydrofolate. 5,10-Methylenetetrahydrofolate + NADP+ <=> 5,10-Methenyltetrahydrofolate + NADPH (R01220, EC 1.5.1.5). Catalysed by methylenetetrahydrofolate dehydrogenase (NADP+) / methenyltetrahydrofolate cyclohydrolase: folD.
* Acetyl phosphate <=> Acetate. ATP + Acetate <=> ADP + Acetyl phosphate (R00315, EC 2.7.2.1). Catalysed by acetate kinase: MCYN0802 (NCTC10194_00122).

The pathway described above: Carbon fixation pathways in prokaryotes - Mycoplasmopsis glycophila
KEGG pathway mgly00720
Class: Metabolism > Energy metabolism

Carbon fixation is an important pathway for autotrophs living in various environments. Plants and cyanobacteria fix CO2 as organic compounds using solar energy mainly by the reductive pentose phosphate cycle (also called Calvin cycle, Calvin-Benson cycle, or Calvin-Benson-Bassham cycle). There are, at least, five additional carbon fixation pathways known to exist in autotrophic bacteria and archaea, which differ in reducing compounds, energy source, and oxygen sensitivity of enzymes. (i) The reductive citric acid cycle (Arnon-Buchanan cycle) is found in microaerophiles and anaerobes, such as green sulfur bacteria. In one complete turn of this cycle, four molecules of CO2 are fixed by the enzymes that are sensitive to oxygen, resulting in the production of one molecule of oxaloacetate, which is itself an intermediate of the cycle. (ii) The reductive acetyl-CoA pathway (Wood-Ljungdahl pathway) is found in strictly anaerobic bacteria and archaea (Proteobacteria, Planctomycetes, Spirochaetes, and Euryarchaeota), some of which are methane-forming. A bifunctional enzyme, carbon monoxide dehydrogenase/acetyl-CoA synthase, catalyzes the reactions from CO2 to CO and from CO2 to a methyl group, and then to generate acetyl-CoA. (iii) The 3-hydroxypropionate bicycle is found in some green non-sulphur bacteria of the family Chloroflexaceae. In one complete turn of this bicycle, three molecules of bicarbonate are converted into one molecule of pyruvate. In addition, this bicycle provides the secondary benefit of useful intermediates for biosynthesis: acetyl-CoA, glyoxylate, and succinyl-CoA. (iv) The hydroxypropionate-hydroxybutyrate cycle is found in aerobic Crenarchaeota, Acidianus, Metallosphaera, and Sulfolobales. Some of the intermediates and the carboxylation reactions are the same as in the 3-hydroxypropionate bicycle. One complete turn of this cycle generates two molecules of acetyl-CoA, one of which is reutilized in the the cycle and the other is removed for cell material biosynthesis. (v) The dicarboxylate-hydroxybutyrate cycle was named after its intermediates: succinate (a kind of dicarboxylate) and hydroxybutyrate. This cycle has been found only in Ignicoccus hospitals, a strictly anaerobic hyperthermophilic archaea. Recent genome study suggests that this cycle may exist in Desulfurococcales (to which Ignicoccus belongs) and Thermoproteales (a taxon close to the origin of archaea). The first half of the cycle, from acetyl-CoA to succinate-CoA, corresponds to the reductive citric acid cycle and the latter half of the cycle, from succinate-CoA to two molecules of acetyl-CoA, corresponds to the hydroxypropionate-hydroxybutyrate cycle.
